Lipoprotein biosynthesis (diacylglyceryl transfer) in Novosphingobium chloroacetimidivorans

Class: Protein modification. Proteins placed by automatic annotation (unreviewed entries).

Member: phosphatidylglycerol--prolipoprotein diacylglyceryl transferase (EC 2.5.1.145). Genes: lgt (HNO88_002698, A0A7W7NXE1)
  L-cysteinyl-[prolipoprotein] + a 1,2-diacyl-sn-glycero-3-phospho-(1'-sn-glycerol) = an S-1,2-diacyl-sn-glyceryl-L-cysteinyl-[prolipoprotein] + sn-glycerol 1-phosphate + H(+) [RHEA:56712]
